A KEGG organism pathway
Organism: Alteromonas australica H 17 (Prokaryotes > Bacteria > other Gammaproteobacteria > Alteromonas)
Genes are placed on KEGG's reference pathway by orthology. The organism may not use every step.

[Reaction sequence 1]
1. Nitrate <=> Nitrite. Nitrite + Acceptor + H2O <=> Nitrate + Reduced acceptor (R00798, EC 1.7.99.-). Catalysed by assimilatory nitrate reductase catalytic subunit: EP13_03270.
2. Nitrite => Ammonia. Ammonia + 3 NAD+ + 2 H2O <=> Nitrite + 3 NADH + 3 H+ (R00787, EC 1.7.1.15). Catalysed by nitrite reductase (NADH) large subunit: EP13_03260; nitrite reductase (NADH) small subunit: EP13_03265.

[Further reactions]
- Ammonia => L-Glutamine. ATP + L-Glutamate + Ammonia <=> ADP + Orthophosphate + L-Glutamine (R00253, EC 6.3.1.2). Catalysed by glutamine synthetase: glnA (EP13_15260).
- L-Glutamate <=> Ammonia. L-Glutamate + NAD+ + H2O <=> 2-Oxoglutarate + Ammonia + NADH + H+ (R00243, EC 1.4.1.2). Catalysed by glutamate dehydrogenase: EP13_10040.
- L-Glutamate <=> Ammonia. L-Glutamate + NADP+ + H2O <=> 2-Oxoglutarate + Ammonia + NADPH + H+ (R00248, EC 1.4.1.13, 1.4.1.4). Catalysed by glutamate dehydrogenase (NADP+): EP13_09240; glutamate synthase (NADPH) large chain: gltB (EP13_14960); glutamate synthase (NADPH) small chain: EP13_14965.
- L-Glutamine => L-Glutamate. 2 L-Glutamate + NADP+ <=> L-Glutamine + 2-Oxoglutarate + NADPH + H+ (R00114, EC 1.4.1.13). Catalysed by glutamate synthase (NADPH) large chain: gltB; glutamate synthase (NADPH) small chain: EP13_14965.
- CO2 => HCO3-. HCO3- + H+ <=> CO2 + H2O (R10092, EC 4.2.1.1). Catalysed by carbonic anhydrase: EP13_05375.
- HCO3- + Cyanate => Carbamate. Cyanate + H+ + HCO3- <=> CO2 + Carbamate (R03546, EC 4.2.1.104). Catalysed by cyanate lyase: EP13_07740.

[Other genes on the map]
- EP13_03290: nitrate ABC transporter substrate-binding protein [K15576]
- EP13_03295: nitrate ABC transporter permease [K15577]
- EP13_03300: bacitracin ABC transporter ATP-binding protein [K15578; EC 7.3.2.4]

This pathway is Nitrogen metabolism - Alteromonas australica H 17.
KEGG pathway aal00910
Class: Metabolism > Energy metabolism
